# CBLB
Organism: Homo sapiens

Predicted complexes listed under this subunit:
1. SH3PXD2B, CBLB [hu.MAP, hu.MAP3]